Alanine and aspartate metabolism in Bacteroides caccae ERR1022396
Subsystem of AGORA2 Bacteroides caccae ERR1022396, a genome-scale metabolic model of Bacteroides caccae ERR1022396, version 2.01. It holds 9 reactions and 11 genes.

- L-alanine <=> D-alanine in the cytosol. Alanine Racemase (EC 5.1.1.1), encoded by ERR1022396.contigs.RAST.CDS.4136.
- 2 D-alanine + ATP => ADP + D-Alanyl-D-alanine + proton + hydrogenphosphate in the cytosol. D-alanine--D-alanine ligase (EC 6.3.2.4), no gene assigned.
- N(omega)-(L-Arginino)succinate <=> L-arginine + Fumarate in the cytosol. Argininosuccinate Lyase (EC 4.3.2.1), encoded by ERR1022396.contigs.RAST.CDS.3404.
- L-aspartate + ATP + L-citrulline => AMP + N(omega)-(L-Arginino)succinate + proton + Diphosphate in the cytosol. Argininosuccinate Synthase (EC 6.3.4.5), encoded by ERR1022396.contigs.RAST.CDS.3413.
- L-aspartate + ATP + L-glutamine + Water => AMP + L-asparagine + L-glutamate + proton + Diphosphate in the cytosol. Asparagine Synthase (Glutamine-Hydrolysing) (EC 6.3.5.4), encoded by ERR1022396.contigs.RAST.CDS.1919.
- L-asparagine + Water => L-aspartate + Ammonium in the cytosol. L-Asparagine Amidohydrolase / Cyanoamino Acid Metabolism / Nitrogen Metabolism Ec:3.5.1.1 Ec:3.5.1.38, encoded by ERR1022396.contigs.RAST.CDS.1943.
- L-aspartate + ATP + Ammonium => AMP + L-asparagine + proton + Diphosphate in the cytosol. asparagine synthetase (EC 6.3.1.1), encoded by ERR1022396.contigs.RAST.CDS.2224.
- L-aspartate => Fumarate + Ammonium in the cytosol. L-aspartase (EC 4.3.1.1), encoded by ERR1022396.contigs.RAST.CDS.1941.
- 2-Oxoglutarate + L-aspartate <=> L-glutamate + Oxaloacetate in the cytosol. Aspartate Transaminase (EC 2.6.1.1), encoded by ERR1022396.contigs.RAST.CDS.2076 or ERR1022396.contigs.RAST.CDS.166 or ERR1022396.contigs.RAST.CDS.2380 or ERR1022396.contigs.RAST.CDS.4021.